# Oxidative phosphorylation - Rhodococcus pyridinivorans SB3094
KEGG pathway rpy00190
Organism: Rhodococcus pyridinivorans SB3094 (Prokaryotes > Bacteria > Actinomycetota > Rhodococcus)
The steps and any description are KEGG's general ones. This genome's genes are matched to them by orthology.
Class: Metabolism > Energy metabolism

## Reactions
  Succinate + Quinone => Fumarate + Hydroquinone. Quinone + Succinate <=> Hydroquinone + Fumarate (R02164, EC 1.3.5.1). Catalysed by succinate dehydrogenase flavoprotein subunit: sdhA (Y013_05560), Y013_08020; succinate dehydrogenase iron-sulfur subunit: Y013_05555, Y013_08025; succinate dehydrogenase cytochrome b subunit: Y013_08010; succinate dehydrogenase membrane anchor subunit: Y013_08015.
  Ubiquinone + NADH + H+ => Ubiquinol + NAD+. Ubiquinone + NADH + H+ + 4 H+ <=> Ubiquinol + NAD+ + 4 H+ (R11945, EC 7.1.1.2). Catalysed by NADH-quinone oxidoreductase subunit A: Y013_05250; NADH-quinone oxidoreductase subunit B: Y013_05245; NADH-quinone oxidoreductase subunit C: Y013_05240; NADH-quinone oxidoreductase subunit D: Y013_05235; NADH-quinone oxidoreductase subunit F: Y013_05230; NADH-quinone oxidoreductase subunit G: Y013_05225; NADH-quinone oxidoreductase subunit H: Y013_05220; NADH-quinone oxidoreductase subunit I: Y013_05215; NADH-quinone oxidoreductase subunit J: Y013_05210; NADH-quinone oxidoreductase subunit K: Y013_05205; NADH-quinone oxidoreductase subunit L: Y013_05200; NADH-quinone oxidoreductase subunit M: Y013_05195; NADH-quinone oxidoreductase subunit N: Y013_05190.

## Other genes on the map
  Y013_04405: NADH dehydrogenase [K03885; EC 1.6.5.9]
  Y013_13455: pyridine nucleotide-disulfide oxidoreductase [K03885; EC 1.6.5.9]
  Y013_21410: dehydrogenase [K03885; EC 1.6.5.9]
  Y013_05965: menaquinol-cytochrome C reductase iron-sulfur subunit [K03890; EC 7.1.1.8]
  Y013_05970: menaquinol-cytochrome C reductase cytochrome b subunit [K03891; EC 7.1.1.8]
  Y013_05960: cytochrome C [K03889; EC 7.1.1.8]
  Y013_02630: protoheme IX farnesyltransferase [K02257; EC 2.5.1.141]
  Y013_05985: cytochrome C oxidase subunit IV [K27109; EC 7.1.1.9]
  Y013_05955: cytochrome B [K02276; EC 7.1.1.9]
  Y013_04375: cytochrome C oxidase subunit I [K02274; EC 7.1.1.9]
  Y013_06955: cytochrome C oxidase subunit I [K02274; EC 7.1.1.9]
  Y013_23435: cytochrome C oxidase subunit I [K02274; EC 7.1.1.9]
  Y013_05990: cytochrome C oxidase subunit II [K02275; EC 7.1.1.9]
  Y013_02645: membrane protein [K02259; EC 1.17.99.9]
  Y013_19945: cytochrome BD ubiquinol oxidase subunit I [K00425; EC 7.1.1.7]
  Y013_19950: cytochrome C oxidase assembly protein [K00426; EC 7.1.1.7]
  Y013_24610: F0F1 ATP synthase subunit alpha [K02111; EC 7.1.2.2, 7.2.2.1]
  Y013_24620: ATP synthase subunit beta [K02112; EC 7.1.2.2, 7.2.2.1]
  Y013_24615: F0F1 ATP synthase subunit gamma [K02115]
  Y013_24605: F0F1 ATP synthase subunit delta [K02113]
  Y013_24625: F0F1 ATP synthase subunit epsilon [K02114]
  Y013_24590: F0F1 ATP synthase subunit A [K02108]
  Y013_24600: F0F1 ATP synthase subunit B [K02109]
  Y013_24595: F0F1 ATP synthase subunit C [K02110]
  Y013_18660: inorganic pyrophosphatase [K01507; EC 3.6.1.1]
  Y013_06645: polyphosphate kinase [K00937; EC 2.7.4.1]
  Y013_06505: polyphosphate kinase [K22468; EC 2.7.4.34]

## Modules complete in this genome
  Succinate dehydrogenase, prokaryotes (M00149)
  Cytochrome bc1 complex respiratory unit (M00151)
  Cytochrome c oxidase, prokaryotes (M00155)
  F-type ATPase, prokaryotes and chloroplasts (M00157)
